# C5-Branched dibasic acid metabolism - Klebsiella planticola
KEGG pathway rpln00660
Organism: Klebsiella planticola (Prokaryotes > Bacteria > Enterobacteria > Klebsiella)
Derived from the reference map by orthology, which does not show that the pathway is active here.
Class: Metabolism > Carbohydrate metabolism

## Isoleucine biosynthesis, pyruvate => 2-oxobutanoate (module M00535, partly present)
1. Pyruvate => (R)-2-Methylmalate. Reaction R07399. No gene is listed for this step.
2. (R)-2-Methylmalate <=> 2-Methylmaleate. (R)-2-Methylmalate <=> 2-Methylmaleate + H2O (R03896, EC 4.2.1.35). Catalysed by 3-isopropylmalate/(R)-2-methylmalate dehydratase large subunit: B1209_22795; 3-isopropylmalate/(R)-2-methylmalate dehydratase small subunit: B1209_22800.
3. 2-Methylmaleate <=> D-erythro-3-Methylmalate. 2-Methylmaleate + H2O <=> D-erythro-3-Methylmalate (R03898, EC 4.2.1.35). Catalysed by 3-isopropylmalate/(R)-2-methylmalate dehydratase large subunit: B1209_22795; 3-isopropylmalate/(R)-2-methylmalate dehydratase small subunit: B1209_22800.
4. D-erythro-3-Methylmalate <=> 2-Oxobutanoate. 2-Oxobutanoate + CO2 + NADH + H+ <=> D-erythro-3-Methylmalate + NAD+ (R00994, EC 1.1.1.85). Catalysed by 3-isopropylmalate dehydrogenase: B1209_22790.

## Further reactions
  Pyruvate => Parapyruvate. Parapyruvate <=> 2 Pyruvate (R00008, EC 4.1.3.17). Catalysed by 4-hydroxy-4-methyl-2-oxoglutarate aldolase: B1209_00295.
  Pyruvate => (S)-2-Acetolactate. (S)-2-Acetolactate + CO2 <=> 2 Pyruvate (R00226, EC 2.2.1.6). Catalysed by acetolactate synthase I/II/III large subunit: B1209_00125, B1209_03930, B1209_11240, B1209_26190; acetolactate synthase I/III small subunit: B1209_00130, B1209_22770; acetolactate synthase II small subunit: B1209_26185.
  (S)-2-Acetolactate => (R)-Acetoin. (S)-2-Acetolactate <=> (R)-Acetoin + CO2 (R02948, EC 4.1.1.5). Catalysed by acetolactate decarboxylase: B1209_11245.
  Itaconate <=> Itaconyl-CoA. ATP + Itaconate + CoA <=> ADP + Orthophosphate + Itaconyl-CoA (R02404, EC 6.2.1.5). Catalysed by succinyl-CoA synthetase alpha subunit: B1209_19015; succinyl-CoA synthetase beta subunit: B1209_19020.

## Compounds on the reference map, across all species
Pyruvate; Acetyl-CoA; L-Glutamate; 2-Oxoglutarate; Acetate; Glyoxylate; Propanoyl-CoA; 2-Oxobutanoate; cis-Aconitate; Itaconate; Itaconyl-CoA; 4-Methylene-L-glutamate; (R)-Acetoin; (3S)-Citramalyl-CoA; 4-Methylene-L-glutamine; Mesaconate; 2-Methylmaleate; trans-Aconitate; (R)-2-Methylmalate; (S)-2-Methylmalate; 2-Hydroxyglutarate; Propanoyl phosphate; L-threo-3-Methylaspartate; (S)-2-Acetolactate; L-erythro-3-Methylmalyl-CoA; 2-Methylfumaryl-CoA; L-threo-3-Methylmalate; Methyloxaloacetate; D-threo-3-Methylmalate; D-erythro-3-Methylmalate; Parapyruvate; 4-Hydroxy-4-methylglutamate; 4-Methylene-2-oxoglutarate; 4-Methyl-L-glutamate; 2-Hydroxyparaconate

## Related pathways
  Glycolysis / Gluconeogenesis; Citrate cycle (TCA cycle); Alanine, aspartate and glutamate metabolism; Valine, leucine and isoleucine biosynthesis; Pyruvate metabolism; Propanoate metabolism; Nicotinate and nicotinamide metabolism
